# Flagellar assembly - Desulfitobacterium nosdiversum
KEGG pathway dns02040
Organism: Desulfitobacterium nosdiversum (Prokaryotes > Bacteria > Clostridia > Desulfitobacterium)
The steps and any description are KEGG's general ones. This genome's genes are matched to them by orthology.
Only part of this genome's gene assignments is listed here.
Class: Cellular Processes > Cell motility

Genes
* rpoD (ACHOLT_07305): RNA polymerase primary sigma factor [K03086]
* rpoN (ACHOLT_04545): RNA polymerase sigma-54 factor [K03092]
